Organism: Halothermothrix orenii H 168. Proteins placed by automatic annotation (unreviewed entries).

Member: beta-ketoacyl-[acyl-carrier-protein] synthase III (EC 2.3.1.180); branched-chain beta-ketoacyl-[acyl-carrier-protein] synthase (EC 2.3.1.300). Genes: fabH (Hore_10260, B8CWW3)
  malonyl-[ACP] + acetyl-CoA + H(+) = 3-oxobutanoyl-[ACP] + CO2 + CoA [RHEA:12080]
  2-methylpropanoyl-CoA + malonyl-[ACP] + H(+) = 4-methyl-3-oxopentanoyl-[ACP] + CO2 + CoA [RHEA:42268]
  3-methylbutanoyl-CoA + malonyl-[ACP] + H(+) = 5-methyl-3-oxohexanoyl-[ACP] + CO2 + CoA [RHEA:42272]
  (2S)-2-methylbutanoyl-CoA + malonyl-[ACP] + H(+) = (4S)-4-methyl-3-oxohexanoyl-[ACP] + CO2 + CoA [RHEA:42276]
Member: 3-oxoacyl-[acyl-carrier-protein] reductase (EC 1.1.1.100). Genes: Hore_10290 (B8CWW6)
  a (3R)-hydroxyacyl-[ACP] + NADP(+) = a 3-oxoacyl-[ACP] + NADPH + H(+) [RHEA:17397]
Member: beta-ketoacyl-[acyl-carrier-protein] synthase I (EC 2.3.1.41); beta-ketoacyl-[acyl-carrier-protein] synthase II (EC 2.3.1.179). Genes: Hore_10310 (B8CWW8)
  a fatty acyl-[ACP] + malonyl-[ACP] + H(+) = a 3-oxoacyl-[ACP] + holo-[ACP] + CO2 [RHEA:22836]
  (9Z)-hexadecenoyl-[ACP] + malonyl-[ACP] + H(+) = 3-oxo-(11Z)-octadecenoyl-[ACP] + holo-[ACP] + CO2 [RHEA:55040]
Other members. Genes: acpP (Hore_10300, B8CWW7), Hore_06250 (B8D2F5)

Pathway: fatty acid biosynthesis (lipid metabolism) in Halothermothrix orenii H 168.
